Phosphatidylinositol signaling system - Platalea leucorodia (Eurasian spoonbill)
KEGG pathway plec04070
Organism: Platalea leucorodia (Eurasian spoonbill) (Eukaryotes > Animals > Birds > Pelecaniformes)
Genes are placed on KEGG's reference pathway by orthology. The organism may not use every step.
Only part of this genome's gene assignments is listed here.
Class: Environmental Information Processing > Signal transduction

## Reactions
* 1D-myo-Inositol 3-phosphate => myo-Inositol. 1D-myo-Inositol 3-phosphate + H2O <=> myo-Inositol + Orthophosphate (R01187, EC 3.1.3.25). Catalysed by myo-inositol-1(or 4)-monophosphatase: IMPA1 (309587917), IMPA2 (309588414).
* 1-Phosphatidyl-D-myo-inositol => 1,2-Diacyl-sn-glycerol + Inositol 1-phosphate. 1-Phosphatidyl-D-myo-inositol + H2O <=> Inositol 1-phosphate + 1,2-Diacyl-sn-glycerol (R03332, EC 3.1.4.11). Catalysed by phosphatidylinositol phospholipase C, gamma-1: PLCG1 (309596964), LOC309597045 (309597045); phosphatidylinositol phospholipase C, beta: PLCB1 (309587557), PLCB4 (309587726), PLCB2 (309592948).
* Inositol 1-phosphate => myo-Inositol. Inositol 1-phosphate + H2O <=> myo-Inositol + Orthophosphate (R01185, EC 3.1.3.25). Catalysed by myo-inositol-1(or 4)-monophosphatase: IMPA1, IMPA2.
* 1-Phosphatidyl-D-myo-inositol => 1-Phosphatidyl-1D-myo-inositol 4-phosphate. ATP + 1-Phosphatidyl-D-myo-inositol <=> ADP + 1-Phosphatidyl-1D-myo-inositol 4-phosphate (R03361, EC 2.7.1.67). Catalysed by phosphatidylinositol 4-kinase B: PI4KB (309600622).
* 1-Phosphatidyl-D-myo-inositol 4,5-bisphosphate => D-myo-Inositol 1,4,5-trisphosphate + 1,2-Diacyl-sn-glycerol. 1-Phosphatidyl-D-myo-inositol 4,5-bisphosphate + H2O <=> D-myo-Inositol 1,4,5-trisphosphate + 1,2-Diacyl-sn-glycerol (R03435, EC 3.1.4.11). Catalysed by phosphatidylinositol phospholipase C, gamma-1: PLCG1, LOC309597045; phosphatidylinositol phospholipase C, beta: PLCB1, PLCB4, PLCB2.
* myo-Inositol 4-phosphate => myo-Inositol. myo-Inositol 4-phosphate + H2O <=> myo-Inositol + Orthophosphate (R01186, EC 3.1.3.25). Catalysed by myo-inositol-1(or 4)-monophosphatase: IMPA1, IMPA2.
* D-myo-Inositol 1,4,5-trisphosphate => 1D-myo-Inositol 1,3,4,5-tetrakisphosphate. ATP + D-myo-Inositol 1,4,5-trisphosphate <=> ADP + 1D-myo-Inositol 1,3,4,5-tetrakisphosphate (R03433, EC 2.7.1.127). Catalysed by 1D-myo-inositol-triphosphate 3-kinase: ITPKB (309588413), ITPKA (309593603).
* 1D-myo-Inositol 1,3,4-trisphosphate => 1D-myo-Inositol 1,3,4,6-tetrakisphosphate. ATP + 1D-myo-Inositol 1,3,4-trisphosphate <=> ADP + 1D-myo-Inositol 1,3,4,6-tetrakisphosphate (R03429, EC 2.7.1.159). Catalysed by inositol-1,3,4-trisphosphate 5/6-kinase / inositol-tetrakisphosphate 1-kinase: ITPK1 (309592938).
* 1D-myo-Inositol 1,3,4,6-tetrakisphosphate => 1D-myo-Inositol 1,3,4,5,6-pentakisphosphate. ATP + 1D-myo-Inositol 1,3,4,6-tetrakisphosphate <=> ADP + 1D-myo-Inositol 1,3,4,5,6-pentakisphosphate (R03478, EC 2.7.1.140). Catalysed by inositol-polyphosphate multikinase: IPMK (309589985).
* 1D-myo-Inositol 1,3,4,5-tetrakisphosphate => 1D-myo-Inositol 1,3,4,5,6-pentakisphosphate. ATP + 1D-myo-Inositol 1,3,4,5-tetrakisphosphate <=> ADP + 1D-myo-Inositol 1,3,4,5,6-pentakisphosphate (R10953, EC 2.7.1.151). Catalysed by inositol-polyphosphate multikinase: IPMK.
* D-myo-Inositol 1,4,5-trisphosphate => 1D-myo-Inositol 1,4,5,6-tetrakisphosphate. ATP + D-myo-Inositol 1,4,5-trisphosphate <=> ADP + 1D-myo-Inositol 1,4,5,6-tetrakisphosphate (R05800, EC 2.7.1.151). Catalysed by inositol-polyphosphate multikinase: IPMK.
* 1D-myo-Inositol 1,4,5,6-tetrakisphosphate => 1D-myo-Inositol 1,3,4,5,6-pentakisphosphate. ATP + 1D-myo-Inositol 1,4,5,6-tetrakisphosphate <=> ADP + 1D-myo-Inositol 1,3,4,5,6-pentakisphosphate (R05801, EC 2.7.1.151). Catalysed by inositol-polyphosphate multikinase: IPMK.
* 1-Phosphatidyl-D-myo-inositol 4,5-bisphosphate => 1-Phosphatidyl-1D-myo-inositol 4-phosphate. 1-Phosphatidyl-D-myo-inositol 4,5-bisphosphate + H2O <=> 1-Phosphatidyl-1D-myo-inositol 4-phosphate + Orthophosphate (R04404, EC 3.1.3.36). Catalysed by inositol polyphosphate 5-phosphatase INPP5E: INPP5E (309597638); synaptojanin: SYNJ2 (309588398), SYNJ1 (309599852).
* 1-Phosphatidyl-1D-myo-inositol 4-phosphate => 1-Phosphatidyl-1D-myo-inositol 3,4-bisphosphate. ATP + 1-Phosphatidyl-1D-myo-inositol 4-phosphate <=> ADP + 1-Phosphatidyl-1D-myo-inositol 3,4-bisphosphate (R05795, EC 2.7.1.154). Catalysed by phosphoinositide-3-kinase regulatory subunit alpha/beta/delta: LOC309590456 (309590456), PIK3R2 (309599550), LOC309601995 (309601995), PIK3R1 (309602384).
* 1-Phosphatidyl-1D-myo-inositol 3-phosphate => 1-Phosphatidyl-D-myo-inositol. 1-Phosphatidyl-1D-myo-inositol 3-phosphate + H2O <=> 1-Phosphatidyl-D-myo-inositol + Orthophosphate (R03363, EC 3.1.3.67). Catalysed by phosphatidylinositol-3,4,5-trisphosphate 3-phosphatase and dual-specificity protein phosphatase PTEN: PTEN (309589133).
* 1-Phosphatidyl-D-myo-inositol => 1-Phosphatidyl-1D-myo-inositol 3-phosphate. ATP + 1-Phosphatidyl-D-myo-inositol <=> ADP + 1-Phosphatidyl-1D-myo-inositol 3-phosphate (R03362, EC 2.7.1.137). Catalysed by phosphatidylinositol 3-kinase: LOC309601922 (309601922), PIK3C3 (309602639); phosphoinositide-3-kinase regulatory subunit alpha/beta/delta: LOC309590456, PIK3R2, LOC309601995, PIK3R1.
* 1-Phosphatidyl-1D-myo-inositol 3,5-bisphosphate => 1-Phosphatidyl-1D-myo-inositol 5-phosphate. 1-Phosphatidyl-1D-myo-inositol 3,5-bisphosphate + H2O <=> 1-Phosphatidyl-1D-myo-inositol 5-phosphate + Orthophosphate (R10928, EC 3.1.3.95). Catalysed by myotubularin-related protein 14: MTMR14 (309594764).
* 1-Phosphatidyl-1D-myo-inositol 5-phosphate => 1-Phosphatidyl-D-myo-inositol 4,5-bisphosphate. ATP + 1-Phosphatidyl-1D-myo-inositol 5-phosphate <=> ADP + 1-Phosphatidyl-D-myo-inositol 4,5-bisphosphate (R05803, EC 2.7.1.149). Catalysed by 1-phosphatidylinositol-5-phosphate 4-kinase: PIP4K2A (309593601), PIP4K2B (309599939), PIP4K2C (309600265).
* 1-Phosphatidyl-D-myo-inositol 4,5-bisphosphate => Phosphatidylinositol-3,4,5-trisphosphate. ATP + 1-Phosphatidyl-D-myo-inositol 4,5-bisphosphate <=> ADP + Phosphatidylinositol-3,4,5-trisphosphate (R04545, EC 2.7.1.153). Catalysed by phosphatidylinositol-4,5-bisphosphate 3-kinase catalytic subunit alpha/beta/delta: PIK3CA (309594466), PIK3CB (309594651), PIK3CD (309598441); phosphoinositide-3-kinase regulatory subunit alpha/beta/delta: LOC309590456, PIK3R2, LOC309601995, PIK3R1.
* Phosphatidylinositol-3,4,5-trisphosphate => 1-Phosphatidyl-D-myo-inositol 4,5-bisphosphate. Phosphatidylinositol-3,4,5-trisphosphate + H2O <=> 1-Phosphatidyl-D-myo-inositol 4,5-bisphosphate + Orthophosphate (R04513, EC 3.1.3.67). Catalysed by phosphatidylinositol-3,4,5-trisphosphate 3-phosphatase and dual-specificity protein phosphatase PTEN: PTEN.
* Phosphatidylinositol-3,4,5-trisphosphate => 1-Phosphatidyl-1D-myo-inositol 3,4-bisphosphate. Phosphatidylinositol-3,4,5-trisphosphate + H2O <=> 1-Phosphatidyl-1D-myo-inositol 3,4-bisphosphate + Orthophosphate (R09827, EC 3.1.3.36, 3.1.3.86). Catalysed by phosphatidylinositol-3,4,5-trisphosphate 5-phosphatase 2: LOC309595768 (309595768), INPPL1 (309604501); inositol polyphosphate 5-phosphatase INPP5E: INPP5E; synaptojanin: SYNJ2, SYNJ1.
* 1-Phosphatidyl-1D-myo-inositol 4-phosphate => 1,2-Diacyl-sn-glycerol + 1D-myo-Inositol 1,4-bisphosphate. 1-Phosphatidyl-1D-myo-inositol 4-phosphate + H2O <=> 1D-myo-Inositol 1,4-bisphosphate + 1,2-Diacyl-sn-glycerol (R10952, EC 3.1.4.11). Catalysed by phosphatidylinositol phospholipase C, gamma-1: PLCG1, LOC309597045; phosphatidylinositol phospholipase C, beta: PLCB1, PLCB4, PLCB2.
* 1-Phosphatidyl-1D-myo-inositol 4-phosphate => 1-Phosphatidyl-D-myo-inositol. 1-Phosphatidyl-1D-myo-inositol 4-phosphate + H2O <=> 1-Phosphatidyl-D-myo-inositol + Orthophosphate (R11680, EC 3.1.3.-). Catalysed by phosphatidylinositol 4-phosphatase: SACM1L (309592983).

## Other genes on the map
* CALM2 (309587772): calmodulin [K02183]
* LOC309589203 (309589203): calmodulin [K02183]
* CALM1 (309593755): calmodulin [K02183]
* CALML4 (309595298): calmodulin [K02183]
* ITPR1 (309594964): inositol 1,4,5-triphosphate receptor type 1 [K04958]
* ITPR2 (309590038): inositol 1,4,5-triphosphate receptor type 2 [K04959]
* PRKCB (309590903): classical protein kinase C beta type [K19662; EC 2.7.11.13]
* LOC309603889 (309603889): classical protein kinase C gamma type [K19663; EC 2.7.11.13]
